Clusters of the STRING functional association network
Organism: Nocardia seriolae
Each line gives the genes, then the name.

APA98062.1, APA98063.1, APA98104.1, APA98105.1, APA98802.1, APA99794.1, APA99795.1, APB00109.1, APB00696.1, APB00697.1, APB01301.1, APB01355.1 -> Mixed, incl. Acyl-CoA dehydrogenase, conserved site, and Electron transfer flavoprotein domain
APA98062.1, APA98063.1, APB00109.1, APB00696.1, APB00697.1, APB01301.1 -> Electron transfer flavoprotein domain, and Acyl-CoA dehydrogenase, conserved site
argC, argJ, argB-2, argD, argF, argR -> Arginine biosynthesis
lysC, asd, dapE, dapF, nanA, dapB-2, lysA-2, thrB, thrC, APB01236.1, lysA-3, dapA -> Lysine biosynthesis, and Threonine biosynthesis
lysC, asd, nanA, dapB-2, dapA -> Diaminopimelate biosynthesis
pabA, pheA, hisC, APA94940.1, aroQ, APA95565.1, aroA, APA96431.1, APA97045.1, trpF, trpD-2, aroF, trpE, trpC, trpB, trpA, aroE, aroB, aroK, aroC, APA98492.1, APA98968.1, APB01828.1 -> Phenylalanine, tyrosine and tryptophan biosynthesis
pheA, hisC, APA94940.1, aroQ, aroA, aroE, aroB, aroK, aroC, APA98492.1, APB01828.1 -> Chorismate biosynthetic process, and Aromatic amino acid family biosynthetic process, prephenate pathway
aroA, aroE, aroB, aroK, aroC -> Chorismate biosynthetic process
pabA, APA97045.1, trpD-2, trpE, trpC, trpB, trpA -> Tryptophan biosynthesis, and Anthranilate synthase/para-aminobenzoate synthase like domain
purU, APA95184.1, hcaD, APA95186.1, APA95190.1, pyrE, purA, APA95356.1, purD, purB, purL, purQ, purL-2, purF, purM, purN, purH, glyA, gcvT, APA97948.1, purA-2, pyrR, pyrB, pyrC, carA, carA-2, carB, pyrF, APA98164.1, guaA, pyrD, folD, guaB, gldC, gcvH, aprT, APA99837.1, APB00598.1, APB00599.1, APB00600.1, APB00756.1, purC, APB01006.1, purE, purK, uprT, guaA-2, APB01454.1, guaB-2 -> Ribonucleoside monophosphate metabolic process, and Gas transport
purU, purA, purD, purB, purL, purQ, purL-2, purF, purM, purN, purH, glyA, gcvT, purA-2, APA98164.1, guaA, folD, guaB, gldC, gcvH, aprT, APA99837.1, purC, APB01006.1, purE, purK, guaA-2, APB01454.1, guaB-2 -> Purine biosynthesis, and Glycine catabolic process
purU, purD, purB, purL, purQ, purL-2, purF, purM, purN, purH, glyA, gcvT, folD, gldC, gcvH, purC, purE, purK -> De novo IMP biosynthetic process, and Glycine catabolic process
purD, purL, purQ, purL-2, purF, purM, purN -> De novo IMP biosynthetic process
purH, glyA, gcvT, folD, gldC, gcvH -> Glycine catabolic process, and Tetrahydrofolate interconversion
purA, purA-2, APA98164.1, guaA, guaB, aprT, APA99837.1, APB01006.1, guaA-2, APB01454.1, guaB-2 -> GMP metabolic process, and AMP metabolic process
guaA, APA99837.1, guaA-2, APB01454.1, guaB-2 -> GMP biosynthetic process
APA95184.1, hcaD, APA95186.1, APA95190.1, pyrE, APA95356.1, APA97948.1, pyrR, pyrB, pyrC, carA, carA-2, carB, pyrF, pyrD, APB00598.1, APB00599.1, APB00600.1, APB00756.1, uprT -> UMP metabolic process, and Gas transport
APA95184.1, hcaD, APA95186.1, APA95190.1, pyrE, APA95356.1, pyrR, pyrB, pyrC, carA, carA-2, carB, pyrF, pyrD, APB00756.1 -> De novo UMP biosynthetic process, and Nitric oxide dioxygenase activity
APA95190.1, pyrE, pyrR, pyrB, pyrC, carA, carA-2, carB, pyrF, pyrD -> De novo UMP biosynthetic process
pyrR, pyrB, pyrC, carA-2, carB -> Pyrimidine biosynthesis
cysK, metE, metZ, APA95756.1, APA95826.1, APA95839.1, ahcY, APA96280.1, APA96348.1, cysE, cbiX, APA96923.1, cysD, cysH, APA96927.1, cysD-2, cysC, metF, ilvA, metK, mmuM, cobG, metH, sdaA, APA99774.1, APA99874.1, APB00333.1, metE-2, serB, cysA, cysW, APB00765.1, APB00766.1, APB00985.1, trpB-2, metY, metX -> Sulfur metabolism, and Pyridoxal-phosphate dependent enzyme
cysK, metE, metZ, APA95756.1, APA95826.1, APA95839.1, ahcY, APA96280.1, APA96348.1, cysE, metF, ilvA, metK, mmuM, metH, sdaA, APA99774.1, APA99874.1, metE-2, serB, APB00985.1, trpB-2, metY, metX -> Cysteine and methionine metabolism, and L-threonine ammonia-lyase activity
cysK, metE, metZ, APA95756.1, APA95826.1, APA95839.1, ahcY, APA96280.1, APA96348.1, cysE, metF, metK, mmuM, metH, metE-2, metY, metX -> Cysteine and methionine metabolism
metZ, APA95756.1, APA95826.1, APA95839.1, ahcY, APA96280.1, mmuM, metE-2, metY, metX -> Mixed, incl. Cys/Met metabolism, pyridoxal phosphate-dependent enzyme, and Cysteine synthase activity
metZ, APA95756.1, APA95826.1, APA95839.1, APA96280.1 -> Cys/Met metabolism, pyridoxal phosphate-dependent enzyme, and Cysteine synthase activity
APA95495.1, APA95496.1, bccA, APA95499.1, citE -> Mixed, incl. Leucine catabolic process, and Oxaloacetate metabolic process
ilvA, sdaA, serB, APB00985.1, trpB-2 -> L-threonine ammonia-lyase activity, and Tryptophan synthase, beta chain
cbiX, APA96923.1, cysD, cysH, APA96927.1, cysD-2, cysC, cysA, cysW, APB00765.1, APB00766.1 -> Sulfate assimilation, and ABC-type sulfate transporter activity
cysD-2, cysC, cysA, cysW, APB00765.1, APB00766.1 -> ABC-type sulfate transporter activity, and Sulfate reduction
cbiX, APA96923.1, cysD, cysH, APA96927.1 -> Sulfate assimilation, and CbiX
proC, ybdK, gltB, gltD, amt, APA94990.1, gadB, APA95969.1, APA95970.1, APA96828.1, APA96829.1, glnA, glnE, glnA-2, carP, APA97877.1, APA97878.1, APA97879.1, APA97880.1, APA97881.1, APA98038.1, APA98039.1, APA98190.1, pruA, APA98747.1, APA99151.1, APA99152.1, APA99563.1, glsA, glnD, APB00496.1, APB00497.1, proA, proB, pepN, glmS-2 -> Glutamine family amino acid metabolic process, and Ammonia transport
proC, ybdK, gltB, gltD, gadB, APA95969.1, APA95970.1, glnA, glnE, glnA-2, carP, APA97877.1, APA97878.1, APA97879.1, APA97880.1, APA97881.1, APA98190.1, pruA, APA98747.1, APA99151.1, APA99152.1, APA99563.1, glsA, proA, proB, pepN, glmS-2 -> Mixed, incl. Proline metabolic process, and Glutamine synthetase/guanido kinase, catalytic domain
proC, ybdK, gltB, gltD, gadB, APA95969.1, APA95970.1, glnA, glnE, glnA-2, carP, APA98190.1, pruA, APA98747.1, APA99151.1, APA99152.1, APA99563.1, glsA, proA, proB, pepN, glmS-2 -> Mixed, incl. Proline metabolic process, and Glutamine synthetase/guanido kinase, catalytic domain
ybdK, gltB, gltD, gadB, glnA, glnE, glnA-2, carP, APA98190.1, APA99151.1, APA99152.1, APA99563.1, glsA, pepN, glmS-2 -> Mixed, incl. Glutamine synthetase/guanido kinase, catalytic domain, and Glutamate synthase activity
gltB, gltD, gadB, glnA, glnE, glnA-2, APA99151.1, APA99152.1, glsA, glmS-2 -> Ammonia ligase activity, and Glutamate synthase activity
gltB, gltD, glnA, glnA-2, glmS-2 -> Glutamate synthase activity, and Glutamine synthetase, beta-Grasp domain
ybdK, carP, APA98190.1, APA99563.1, pepN -> Putative glutamate--cysteine ligase YbdK, and Macro domain-like
proC, APA95969.1, APA95970.1, pruA, APA98747.1, proA, proB -> Proline metabolic process
APA97877.1, APA97878.1, APA97879.1, APA97880.1, APA97881.1 -> Mixed, incl. Glutamine amidotransferase class-I, and Glutamine synthetase, catalytic domain
APA98038.1, APA98039.1, glnD, APB00496.1, APB00497.1 -> Nitrogen regulatory protein PII, and Ammonia transport
